Cysteine Metabolism in Ketogulonicigenium vulgare WSH 001
Subsystem of EMBL GEMs Ketogulonicigenium vulgare WSH 001, a genome-scale metabolic model of Ketogulonicigenium vulgare WSH 001. It holds 9 reactions and 14 genes.
The model file names no subsystems; reactions are grouped by the subsystem or pathway that their identifiers have in BiGG, VMH, KEGG or MetaCyc, so a group may be only a fragment of its pathway.

1. Alanyl aminopeptidase (cys-gly), EC 3.4.13.18
   Cys-Gly + H2O => L-Cysteine + Glycine  (cytosol)
   Genes: YP_005793869.1 or YP_005794981.1 or YP_005795040.1

2. Sulfate adenyltransferase, EC 2.7.7.4
   ATP + GTP + H2O + Sulfate => Adenosine 5'-phosphosulfate + GDP + Phosphate + Diphosphate  (cytosol)
   Genes: YP_005795940.1 or (YP_005795357.1 and YP_005795835.1)

3. Adenylyl-sulfate kinase, EC 2.7.1.25
   Adenosine 5'-phosphosulfate + ATP => ADP + H+ + 3'-Phosphoadenylyl sulfate  (cytosol)

4. Phosphoadenylyl-sulfate reductase (thioredoxin), EC 1.8.4.8
   3'-Phosphoadenylyl sulfate + Reduced thioredoxin => 2 H+ + Adenosine 3',5'-bisphosphate + Sulfite + Oxidized thioredoxin  (cytosol)
   Genes: YP_005796095.1

5. 3',5'-bisphosphate nucleotidase, EC 3.1.3.7
   H2O + Adenosine 3',5'-bisphosphate => AMP + Phosphate  (cytosol)
   Genes: YP_005796035.1

6. Phosphoadenylyl-sulfate reductase (glutaredoxin), EC 1.8.4.8
   Glutaredoxin (reduced) + 3'-Phosphoadenylyl sulfate => Glutaredoxin (oxidized) + 2 H+ + Adenosine 3',5'-bisphosphate + Sulfite  (cytosol)
   Genes: YP_005795503.1 or YP_005796058.1

7. Serine O-acetyltransferase, EC 2.3.1.30
   Acetyl-CoA + L-Serine <=> O-Acetyl-L-serine + CoA  (cytosol)
   Genes: YP_005794501.1 or YP_005795715.1

8. Cysteine synthase, EC 2.5.1.65
   O-Acetyl-L-serine + Hydrogen sulfide => Acetate + L-Cysteine + H+  (cytosol)
   Genes: YP_005794945.1

9. O-acetyl-L-serine sulfhydrylase, EC 2.5.1.47
   O-Acetyl-L-serine + Thiosulfate => Acetate + S-Sulfo-L-cysteine  (cytosol)
   Genes: YP_005795764.1

Genes: YP_005793869.1, YP_005794981.1, YP_005795040.1, YP_005796035.1, YP_005794945.1, YP_005796095.1, YP_005795503.1, YP_005796058.1, YP_005795940.1, YP_005795357.1, YP_005795835.1, YP_005794501.1, YP_005795715.1, YP_005795764.1